EMBL GEMs Sulfurospirillum arcachonense DSM 9755: Murein Recycling
Organism: Sulfurospirillum arcachonense DSM 9755
3 reactions and 7 genes.
The model file names no subsystems; reactions are grouped by the subsystem or pathway that their identifiers have in BiGG, VMH, KEGG or MetaCyc, so a group may be only a fragment of its pathway.

1. Murein L,D-endopeptidase (murein3px3p) (periplasm)
   H2O + Two disacharide linked murein units, tripeptide crosslinked tripeptide (A2pm->A2pm) (middle of chain) -> Two linked disacharide tripeptide murein units (uncrosslinked, middle of chain)  (periplasm)
   Genes: WP_024953674.1 or WP_024954651.1 or WP_024954761.1 or WP_024955204.1 or WP_037940640.1

2. Murein lytic transglycosylase (murein3p3p) (periplasm)
   Two linked disacharide tripeptide murein units (uncrosslinked, middle of chain) -> 2 N-Acetyl-D-glucosamine(anhydrous)N-Acetylmuramyl-tripeptide  (periplasm)
   Genes: WP_024954415.1 or WP_024955532.1

3. N-Acetyl-D-glucosamine(anhydrous)N-Acetylmuramyl-tripeptide amidase (periplasm)
   N-Acetyl-D-glucosamine(anhydrous)N-Acetylmuramyl-tripeptide + H2O -> L-alanine-D-glutamate-meso-2,6-diaminoheptanedioate + N-Acetyl-D-glucosamine(anhydrous)N-Acetylmuramic acid  (periplasm)

Genes: WP_024953674.1, WP_024954651.1, WP_024954761.1, WP_024955204.1, WP_037940640.1, WP_024954415.1, WP_024955532.1